LOC104803097 targets
Tarenaya hassleriana, PlantRegMap

Product: transcription factor bHLH62-like
Method: promoter scan with the factor's binding motif, no further support

Genes with the motif in their promoter (283):
LOC104798371, LOC104798946, LOC104799261, LOC104799299, LOC104799362, LOC104799609, LOC104799937, LOC104799965, LOC104799982, LOC104800037, LOC104800126, LOC104800206, LOC104800446, LOC104800536, LOC104800657, LOC104800861, LOC104801104, LOC104801180, LOC104801196, LOC104801213, LOC104801252, LOC104801264, LOC104801338, LOC104801550, LOC104801606,
LOC104801728, LOC104801735, LOC104801971, LOC104801972, LOC104802015, LOC104802127, LOC104802182, LOC104802219, LOC104802368, LOC104802399, LOC104802495, LOC104802510, LOC104802520, LOC104802534, LOC104802694, LOC104802751, LOC104802853, LOC104802914, LOC104802982, LOC104803018, LOC104803212, LOC104803432, LOC104803685, LOC104804038, LOC104804039,
LOC104804456, LOC104804568, LOC104804767, LOC104804965, LOC104805044, LOC104805182, LOC104805264, LOC104805272, LOC104805309, LOC104805326, LOC104805695, LOC104805710, LOC104805711, LOC104805845, LOC104805915, LOC104806042, LOC104806054, LOC104806120, LOC104806290, LOC104806355, LOC104806382, LOC104806387, LOC104806429, LOC104806447, LOC104806471,
LOC104806537, LOC104806681, LOC104806748, LOC104806749, LOC104806759, LOC104806760, LOC104806831, LOC104807038, LOC104807095, LOC104807200, LOC104807201, LOC104807321, LOC104807376, LOC104807511, LOC104807550, LOC104807552, LOC104807621, LOC104807623, LOC104807736, LOC104807737, LOC104807738, LOC104807806, LOC104807848, LOC104807870, LOC104807897,
LOC104807899, LOC104807920, LOC104807955, LOC104808052, LOC104808359, LOC104808439, LOC104808508, LOC104808559, LOC104808825, LOC104808901, LOC104808914, LOC104809733, LOC104809736, LOC104810087, LOC104810249, LOC104810345, LOC104810675, LOC104810693, LOC104810711, LOC104810827, LOC104810898, LOC104810969, LOC104811034, LOC104811214, LOC104811263,
LOC104811290, LOC104811309, LOC104811611, LOC104811620, LOC104811855, LOC104811964, LOC104812185, LOC104812494, LOC104812495, LOC104812600, LOC104812602, LOC104812799, LOC104812804, LOC104812964, LOC104813146, LOC104813202, LOC104813568, LOC104813899, LOC104813902, LOC104813922, LOC104813931, LOC104813990, LOC104813991, LOC104814010, LOC104814051,
LOC104814366, LOC104814414, LOC104814415, LOC104814439, LOC104814440, LOC104814561, LOC104814647, LOC104814808, LOC104814853, LOC104814955, LOC104814979, LOC104815014, LOC104815084, LOC104815343, LOC104815363, LOC104815379, LOC104815413, LOC104815426, LOC104815524, LOC104815691, LOC104815707, LOC104815709, LOC104815794, LOC104815841, LOC104815868,
LOC104815870, LOC104815871, LOC104816054, LOC104816150, LOC104816314, LOC104816447, LOC104816469, LOC104816546, LOC104816679, LOC104816883, LOC104817069, LOC104817184, LOC104817262, LOC104817376, LOC104817379, LOC104817417, LOC104817506, LOC104817760, LOC104817887, LOC104817930, LOC104817962, LOC104818149, LOC104818288, LOC104818426, LOC104818437,
LOC104818448, LOC104818451, LOC104818476, LOC104818479, LOC104818480, LOC104818690, LOC104818702, LOC104818835, LOC104818935, LOC104819035, LOC104819101, LOC104819176, LOC104819231, LOC104819249, LOC104819264, LOC104819303, LOC104819343, LOC104819504, LOC104819514, LOC104819581, LOC104819651, LOC104819742, LOC104819774, LOC104819964, LOC104820497,
LOC104820629, LOC104820988, LOC104821025, LOC104821034, LOC104821345, LOC104821346, LOC104821551, LOC104822166, LOC104822169, LOC104822192, LOC104822226, LOC104822304, LOC104822511, LOC104822593, LOC104822685, LOC104822984, LOC104822986, LOC104822990, LOC104823047, LOC104823253, LOC104823256, LOC104823270, LOC104823427, LOC104823543, LOC104823637,
LOC104823906, LOC104823918, LOC104823919, LOC104823999, LOC104824110, LOC104824400, LOC104824546, LOC104824868, LOC104825173, LOC104825244, LOC104825358, LOC104825696, LOC104825697, LOC104825698, LOC104825702, LOC104825703, LOC104825736, LOC104825781, LOC104825792, LOC104825879, LOC104826042, LOC104826134, LOC104826197, LOC104826660, LOC104827198,
LOC104827199, LOC104827438, LOC104827549, LOC104827564, LOC104827692, TRNAF-GAA, TRNAS-UGA, TRNAV-AAC
